Biotin biosynthesis in Sulfurimonas sediminis

Class: Cofactor biosynthesis. Proteins placed by automatic annotation (unreviewed entries).

Sub-pathway: 7,8-diaminononanoate from 8-amino-7-oxononanoate (SAM route)
Step 1 of 1: adenosylmethionine--8-amino-7-oxononanoate transaminase (EC 2.6.1.62). Genes: bioA (FJR45_07555, A0A7M1B258)
  (8S)-8-amino-7-oxononanoate + S-adenosyl-L-methionine = S-adenosyl-4-methylsulfanyl-2-oxobutanoate + (7R,8S)-7,8-diammoniononanoate [RHEA:16861]

Sub-pathway: biotin from 7,8-diaminononanoate
Step 1 of 2: dethiobiotin synthase (EC 6.3.3.3). Genes: bioD (FJR45_09450, A0A7M1B3C6)
  (7R,8S)-7,8-diammoniononanoate + CO2 + ATP = (4R,5S)-dethiobiotin + ADP + phosphate + 3 H(+) [RHEA:15805]
Step 2 of 2: biotin synthase (EC 2.8.1.6). Genes: bioB (FJR45_00915, A0A7M1AYR9)
  (4R,5S)-dethiobiotin + (sulfur carrier)-SH + 2 reduced [2Fe-2S]-[ferredoxin] + 2 S-adenosyl-L-methionine = (sulfur carrier)-H + biotin + 2 5'-deoxyadenosine + 2 L-methionine + 2 oxidized [2Fe-2S]-[ferredoxin] [RHEA:22060]
